EIF5A hypusination in Lentinula edodes

Class: Protein modification. Proteins placed by automatic annotation (unreviewed entries).

Member: deoxyhypusine monooxygenase (EC 1.14.99.29). Genes: LIA1 (LENED_008745, A0A1Q3EHY4)
  [eIF5A protein]-deoxyhypusine + AH2 + O2 = [eIF5A protein]-hypusine + A + H2O [RHEA:14101]
